Transport in Sulfurospirillum barnesii SES 3
Subsystem of EMBL GEMs Sulfurospirillum barnesii SES 3, a genome-scale metabolic model of Sulfurospirillum barnesii SES 3. It holds 58 reactions and 54 genes.
The model file names no subsystems; reactions are grouped by the subsystem or pathway that their identifiers have in BiGG, VMH, KEGG or MetaCyc, so a group may be only a fragment of its pathway.

1. 2 Phosphoglycolate transport inout via proton symport
   H+ [extracellular space] + 2-Phosphoglycolate [extracellular space] <=> 2-Phosphoglycolate [cytosol] + H+ [cytosol]

2. L arabinitol transport via passive diffusion
   L Arabinitol [extracellular space] <=> L Arabinitol [cytosol]

3. Agmatine/putrescine antiporter (periplasm)
   Putrescine [cytosol] + Agmatine [periplasm] <=> Agmatine [cytosol] + Putrescine [periplasm]
   Genes: WP_014768793.1

4. L-alanine transport via ABC system
   ATP [cytosol] + H2O [cytosol] + L-Alanine [extracellular space] => ADP [cytosol] + L-Alanine [cytosol] + H+ [cytosol] + Phosphate [cytosol]
   Genes: WP_014768576.1 and WP_014768719.1 and WP_014768720.1 and WP_014768721.1 and WP_014768722.1

5. L aspartate reversible transport via proton symport
   L-Aspartate [extracellular space] + H+ [extracellular space] <=> L-Aspartate [cytosol] + H+ [cytosol]
   Genes: WP_083834383.1

6. Cadmium transport out via ABC system, EC 3.6.3.46
   ATP [cytosol] + Cadmium [cytosol] + H2O [cytosol] => ADP [cytosol] + H+ [cytosol] + Phosphate [cytosol] + Cadmium [extracellular space]
   Genes: WP_014769036.1 or WP_014769764.1

7. Cytosine transport in via proton symport
   Cytosine [extracellular space] + H+ [extracellular space] => Cytosine [cytosol] + H+ [cytosol]

8. Copper export via ATPase, EC 3.6.3.4
   ATP [cytosol] + Cu2+ [cytosol] + H2O [cytosol] => ADP [cytosol] + H+ [cytosol] + Phosphate [cytosol] + Cu2+ [extracellular space]
   Genes: WP_014769770.1 or WP_014770069.1

9. Cys Gly transport in via symport
   Cys-Gly [extracellular space] + H+ [extracellular space] => Cys-Gly [cytosol] + H+ [cytosol]

10. D-alanine transport via proton symport
   D-Alanine [extracellular space] + H+ [extracellular space] <=> D-Alanine [cytosol] + H+ [cytosol]
   Genes: WP_014770638.1

11. Dodecanoate transport via proton symport
   Dodecanoate (n-C12:0) [periplasm] + H+ [periplasm] => Dodecanoate (n-C12:0) [cytosol] + H+ [cytosol]

12. D-serine transport via proton symport
   H+ [extracellular space] + D-Serine [extracellular space] <=> H+ [cytosol] + D-Serine [cytosol]
   Genes: WP_014770638.1

13. Ethanolamine transport inout via proton symport
   Ethanolamine [extracellular space] + H+ [extracellular space] => Ethanolamine [cytosol] + H+ [cytosol]
   Genes: WP_014770558.1

14. Iron (II) transport via ABC system
   ATP [cytosol] + H2O [cytosol] + Fe2+ [extracellular space] => ADP [cytosol] + Fe2+ [cytosol] + H+ [cytosol] + Phosphate [cytosol]
   Genes: WP_014769814.1 or WP_014770233.1 or (WP_014769786.1 and WP_014769787.1)

15. Iron (III) transport via ABC system, EC 3.6.3.30
   ATP [cytosol] + H2O [cytosol] + Fe3+ [extracellular space] => ADP [cytosol] + Fe3+ [cytosol] + H+ [cytosol] + Phosphate [cytosol]
   Genes: WP_014769983.1 and WP_014770344.1 and WP_014770345.1

16. Iron  III  dicitrate transport via ABC system
   ATP [cytosol] + H2O [cytosol] + 2 Citrate [extracellular space] + Fe3+ [extracellular space] => ADP [cytosol] + 2 Citrate [cytosol] + Fe3+ [cytosol] + H+ [cytosol] + Phosphate [cytosol]
   Genes: WP_014769685.1

17. Fumarate reversible transport via symport
   Fumarate [extracellular space] + H+ [extracellular space] <=> Fumarate [cytosol] + H+ [cytosol]
   Genes: WP_014768796.1

18. D galactose transport in via proton symport
   D-Galactose [extracellular space] + H+ [extracellular space] => D-Galactose [cytosol] + H+ [cytosol]

19. L-glutamate transport via ABC system, EC 3.6.3.21
   ATP [cytosol] + H2O [cytosol] + L-Glutamate [extracellular space] => ADP [cytosol] + L-Glutamate [cytosol] + H+ [cytosol] + Phosphate [cytosol]
   Genes: WP_014768356.1 and WP_014769983.1

20. L glutamate transport via proton symport  reversible
   L-Glutamate [extracellular space] + H+ [extracellular space] <=> L-Glutamate [cytosol] + H+ [cytosol]
   Genes: WP_083834383.1

21. Na+/glutamate symport
   L-Glutamate [extracellular space] + Sodium [extracellular space] => L-Glutamate [cytosol] + Sodium [cytosol]
   Genes: WP_083834383.1

22. Glycine transport via ABC system
   ATP [cytosol] + H2O [cytosol] + Glycine [periplasm] => ADP [cytosol] + Glycine [cytosol] + H+ [cytosol] + Phosphate [cytosol]
   Genes: WP_014769450.1 and WP_014769451.1 and WP_014769452.1 and WP_041671955.1

23. Hexadecanoate transport via proton symport
   H+ [periplasm] + Hexadecanoate (n-C16:0) [periplasm] => H+ [cytosol] + Hexadecanoate (n-C16:0) [cytosol]

24. L histidine reversible transport via proton symport
   H+ [extracellular space] + L-Histidine [extracellular space] <=> H+ [cytosol] + L-Histidine [cytosol]
   Genes: WP_014768793.1

25. L-isoleucine transport via ABC system
   ATP [cytosol] + H2O [cytosol] + L-Isoleucine [extracellular space] => ADP [cytosol] + H+ [cytosol] + L-Isoleucine [cytosol] + Phosphate [cytosol]
   Genes: WP_014768576.1 and WP_014768719.1 and WP_014768720.1 and WP_014768721.1 and WP_014768722.1

26. L isoleucine reversible transport via proton symport
   H+ [extracellular space] + L-Isoleucine [extracellular space] <=> H+ [cytosol] + L-Isoleucine [cytosol]
   Genes: WP_014769755.1 and WP_014769756.1

27. L-leucine transport via ABC system
   ATP [cytosol] + H2O [cytosol] + L-Leucine [extracellular space] => ADP [cytosol] + H+ [cytosol] + L-Leucine [cytosol] + Phosphate [cytosol]
   Genes: WP_014768576.1 and WP_014768719.1 and WP_014768720.1 and WP_014768721.1 and WP_014768722.1

28. L leucine reversible transport via proton symport
   H+ [extracellular space] + L-Leucine [extracellular space] <=> H+ [cytosol] + L-Leucine [cytosol]
   Genes: WP_014769755.1 and WP_014769756.1

29. L lysine transport out via proton antiport reversible
   L-Lysine [cytosol] + H+ [extracellular space] => H+ [cytosol] + L-Lysine [extracellular space]
   Genes: WP_014769053.1

30. L malate reversible transport via proton symport
   H+ [extracellular space] + L-Malate [extracellular space] <=> H+ [cytosol] + L-Malate [cytosol]
   Genes: WP_014768796.1

31. Malate transport via diffusion (periplasm to cytosol)
   H+ [periplasm] + L-Malate [periplasm] <=> H+ [cytosol] + L-Malate [cytosol]

32. L-methionine transport via ABC system
   ATP [cytosol] + H2O [cytosol] + L-Methionine [extracellular space] => ADP [cytosol] + H+ [cytosol] + L-Methionine [cytosol] + Phosphate [cytosol]
   Genes: WP_014768592.1 and WP_014768594.1 and WP_041671885.1

33. L methionine S oxide transport via ABC system
   ATP [cytosol] + H2O [cytosol] + L Methionine S oxide [extracellular space] => ADP [cytosol] + H+ [cytosol] + Phosphate [cytosol] + L Methionine S oxide [cytosol]
   Genes: WP_014768592.1 and WP_014768594.1 and WP_041671885.1

34. Magnesium transport in/out via permease (no H+)
   Magnesium [extracellular space] => Magnesium [cytosol]
   Genes: WP_014769505.1

35. Manganese transport via ABC system, EC 3.6.3.35
   ATP [cytosol] + H2O [cytosol] + Mn2+ [extracellular space] => ADP [cytosol] + H+ [cytosol] + Mn2+ [cytosol] + Phosphate [cytosol]
   Genes: WP_014768360.1 and WP_014768361.1 and WP_014768362.1

36. Molybdate transport via ABC system, EC 3.6.3.29
   ATP [cytosol] + H2O [cytosol] + Molybdate [extracellular space] => ADP [cytosol] + H+ [cytosol] + Molybdate [cytosol] + Phosphate [cytosol]
   Genes: WP_014769952.1 and WP_014769953.1 and WP_014770338.1 and WP_014770350.1

37. Sodium proton antiporter (H:NA is 2)
   Sodium [cytosol] + 2 H+ [extracellular space] => 2 H+ [cytosol] + Sodium [extracellular space]
   Genes: WP_014769371.1 or WP_014769618.1

38. Nickel transport via ABC system, EC 3.6.3.24
   ATP [cytosol] + H2O [cytosol] + Nickel [extracellular space] => ADP [cytosol] + H+ [cytosol] + Nickel [cytosol] + Phosphate [cytosol]

39. Octadecanoate transport via proton symport
   H+ [periplasm] + Octadecanoate (n-C18:0) [periplasm] => H+ [cytosol] + Octadecanoate (n-C18:0) [cytosol]
   Genes: WP_014768648.1

40. Octadecenoate transport via proton symport
   H+ [periplasm] + Octadecenoate (n-C18:1) [periplasm] => H+ [cytosol] + Octadecenoate (n-C18:1) [cytosol]
   Genes: WP_014768648.1

41. L phenylalanine reversible transport via proton symport
   H+ [extracellular space] + L-Phenylalanine [extracellular space] <=> H+ [cytosol] + L-Phenylalanine [cytosol]
   Genes: WP_014768793.1

42. Phosphate transport via ABC system, EC 3.6.3.27
   ATP [cytosol] + H2O [cytosol] + Phosphate [extracellular space] => ADP [cytosol] + H+ [cytosol] + 2 Phosphate [cytosol]
   Genes: WP_083834416.1

43. Phosphate transport in/out via three Na+ symporter
   3 Sodium [extracellular space] + Phosphate [extracellular space] => 3 Sodium [cytosol] + Phosphate [cytosol]
   Genes: WP_014770150.1

44. L-proline transport via ABC system
   ATP [cytosol] + H2O [cytosol] + L-Proline [extracellular space] => ADP [cytosol] + H+ [cytosol] + Phosphate [cytosol] + L-Proline [cytosol]
   Genes: WP_014768232.1 and WP_014768233.1 and WP_014768234.1

45. D O Phosphoserine transport inout via proton symport
   H+ [extracellular space] + D-O-Phosphoserine [extracellular space] <=> H+ [cytosol] + D-O-Phosphoserine [cytosol]

46. Sulfate transport in via proton symport
   H+ [extracellular space] + Sulfate [extracellular space] => H+ [cytosol] + Sulfate [cytosol]
   Genes: WP_014769300.1 or WP_041671793.1

47. Sulfur diffusion
   Sulfur [extracellular space] <=> Sulfur [cytosol]
   Genes: none (spontaneous)

48. Succinate efflux via proton symport
   H+ [cytosol] + Succinate [cytosol] => H+ [extracellular space] + Succinate [extracellular space]
   Genes: WP_014768995.1

49. Tartrate/succinate antiporter
   Succinate [cytosol] + L-tartrate [extracellular space] <=> L-tartrate [cytosol] + Succinate [extracellular space]
   Genes: WP_014769363.1

50. Sulfate transport via ABC system, EC 3.6.3.25
   ATP [cytosol] + H2O [cytosol] + Sulfate [extracellular space] => ADP [cytosol] + H+ [cytosol] + Phosphate [cytosol] + Sulfate [cytosol]
   Genes: WP_014769952.1 and WP_014769953.1 and WP_014770338.1 and WP_014770350.1

51. L tryptophan reversible transport via proton symport
   H+ [extracellular space] + L-Tryptophan [extracellular space] <=> H+ [cytosol] + L-Tryptophan [cytosol]
   Genes: WP_014768793.1

52. Thiosulfate transport via ABC system, EC 3.6.3.25
   ATP [cytosol] + H2O [cytosol] + Thiosulfate [extracellular space] => ADP [cytosol] + H+ [cytosol] + Phosphate [cytosol] + Thiosulfate [cytosol]
   Genes: WP_014769952.1 and WP_014769953.1 and WP_014770338.1 and WP_014770350.1

53. Tetradecanoate transport via proton symport
   H+ [periplasm] + Tetradecanoate (n-C14:0) [periplasm] => H+ [cytosol] + Tetradecanoate (n-C14:0) [cytosol]

54. L tyrosine reversible transport via proton symport
   H+ [extracellular space] + L-Tyrosine [extracellular space] <=> H+ [cytosol] + L-Tyrosine [cytosol]
   Genes: WP_014768793.1

55. Uracil transport in via proton symport
   H+ [extracellular space] + Uracil [extracellular space] => H+ [cytosol] + Uracil [cytosol]
   Genes: WP_014770639.1

56. L-valine transport via ABC system
   ATP [cytosol] + H2O [cytosol] + L-Valine [extracellular space] => ADP [cytosol] + H+ [cytosol] + Phosphate [cytosol] + L-Valine [cytosol]
   Genes: WP_014768576.1 and WP_014768719.1 and WP_014768720.1 and WP_014768721.1 and WP_014768722.1

57. L valine reversible transport via proton symport
   H+ [extracellular space] + L-Valine [extracellular space] <=> H+ [cytosol] + L-Valine [cytosol]
   Genes: WP_014769755.1 and WP_014769756.1

58. Zinc transport via ABC system, EC 3.6.3.5
   ATP [cytosol] + H2O [cytosol] + Zinc [extracellular space] => ADP [cytosol] + H+ [cytosol] + Phosphate [cytosol] + Zinc [cytosol]
   Genes: WP_014768360.1 and WP_014768361.1 and WP_014768362.1